Organism: Brevibacillus centrosporus. Proteins placed by automatic annotation (unreviewed entries).

Sub-pathway: L-valine from pyruvate
Step 1 of 4: acetolactate synthase (EC 2.2.1.6). Genes: SAMN05518846_12218 (A0A1I4D1R3), SAMN05518846_12217 (A0A1I4D3N2)
  2 pyruvate + H(+) = (2S)-2-acetolactate + CO2 [RHEA:25249]
Step 2 of 4: ketol-acid reductoisomerase (NADP(+)) (EC 1.1.1.86); ketol-acid reductoisomerase [NAD(P)(+)] (EC 1.1.1.383). Genes: ilvC (SAMN05518846_12216, A0A1I4CZ61)
  (2R)-2,3-dihydroxy-3-methylbutanoate + NADP(+) = (2S)-2-acetolactate + NADPH + H(+) [RHEA:22068]
  (2R,3R)-2,3-dihydroxy-3-methylpentanoate + NADP(+) = (S)-2-ethyl-2-hydroxy-3-oxobutanoate + NADPH + H(+) [RHEA:13493]
Step 3 of 4: dihydroxy-acid dehydratase (EC 4.2.1.9). Genes: ilvD (SAMN05518846_107109, A0A1I3VPN1)
  (2R)-2,3-dihydroxy-3-methylbutanoate = 3-methyl-2-oxobutanoate + H2O [RHEA:24809]
  (2R,3R)-2,3-dihydroxy-3-methylpentanoate = (S)-3-methyl-2-oxopentanoate + H2O [RHEA:27694]
Step 4 of 4: branched-chain-amino-acid transaminase (EC 2.6.1.42). Genes: SAMN05518846_12269 (A0A1I4D791)
  L-isoleucine + 2-oxoglutarate = (S)-3-methyl-2-oxopentanoate + L-glutamate [RHEA:24801]
  L-valine + 2-oxoglutarate = 3-methyl-2-oxobutanoate + L-glutamate [RHEA:24813]
  L-leucine + 2-oxoglutarate = 4-methyl-2-oxopentanoate + L-glutamate [RHEA:18321]
Step 4 of 4: branched-chain-amino-acid transaminase (EC 2.6.1.42). Genes: ilvE (SAMN05518846_10959, A0A1I3X482)
  L-valine + 2-oxoglutarate = 3-methyl-2-oxobutanoate + L-glutamate [RHEA:24813]
  L-leucine + 2-oxoglutarate = 4-methyl-2-oxopentanoate + L-glutamate [RHEA:18321]
  L-isoleucine + 2-oxoglutarate = (S)-3-methyl-2-oxopentanoate + L-glutamate [RHEA:24801]

Pathway: L-valine biosynthesis (amino-acid biosynthesis) in Brevibacillus centrosporus.
